Organism: Oryza sativa Kitaake
Source: MapMan bin assignment (PLAZA 5.0)

Genes assigned to this bin (1):
- OsKitaake02g392800

MapMan bin: RNA processing > pre-mRNA splicing > U2-type-intron-specific major spliceosome > U2 small nuclear ribonucleoprotein particle (snRNP) > splicing factor 3B complex > component SF3B2
Identifier: 16.2.1.2.4.2
Parent bin: RNA processing > pre-mRNA splicing > U2-type-intron-specific major spliceosome > U2 small nuclear ribonucleoprotein particle (snRNP) > splicing factor 3B complex
